Organism: Alloacidobacterium dinghuense 4Y35, genome GCF_014274465.1 (Acidobacteriota); 2 of 4 orthologous groups of one pathway present.

- ProC, Pyrroline-5-carboxylate reductase (COG0345; EC 1.5.1.2): H7849_RS13865 (WP_186740034.1, 274 aa)
  (1) L-proline + NAD(+) = (S)-1-pyrroline-5-carboxylate + NADH + 2 H(+). (2) L-proline + NADP(+) = (S)-1-pyrroline-5-carboxylate + NADPH + 2 H(+)
- OCDMu, Ornithine cyclodeaminase (COG2423; EC 4.3.1.12): H7849_RS22380 (WP_186742675.1, 297 aa)
  L-ornithine = L-proline + NH4(+)
Not found in this genome: ProB (COG0263), ProA (COG0014)

Pathway or system: Proline biosynthesis.
